Pentose phosphate pathway in Streptococcus pseudopneumoniae IS7493
Subsystem of AGORA2 Streptococcus pseudopneumoniae IS7493, a genome-scale metabolic model of Streptococcus pseudopneumoniae IS7493, version 2.01. It holds 18 reactions and 18 genes.

- ATP + 2-deoxy-D-ribose → 2-deoxy-D-ribose 5-phosphate(2-) + ADP + proton in the cytosol. Deoxyribokinase (EC 2.7.1.15), encoded by g.23632.CDS.1541. Rhea 30874; KEGG R02750; MetaNetX MNXR97781.
- 2-deoxy-D-ribose 5-phosphate(2-) ⇌ Acetaldehyde + Glyceraldehyde 3-phosphate in the cytosol. 2-Deoxy-D-ribose-5-phosphate acetaldehyde-lyase (EC 4.1.2.4), encoded by g.23632.CDS.120. MetaNetX MNXR50871.
- alpha-D-Ribose 5-phosphate + D-xylulose 5-phosphate(2-) ⇌ Glyceraldehyde 3-phosphate + Sedoheptulose 7-phosphate in the cytosol. Transketolase (EC 2.2.1.1), encoded by 1054460.4.2043_42.peg or 1054460.4.2132_43.peg or 1054460.4.2133_44.peg. MetaNetX MNXR104868.
- D-Erythrose 4-phosphate + D-xylulose 5-phosphate(2-) ⇌ D-Fructose 6-phosphate + Glyceraldehyde 3-phosphate in the cytosol. Transketolase (EC 2.2.1.1), encoded by 1054460.4.2043_42.peg or 1054460.4.2132_43.peg or 1054460.4.2133_44.peg. KEGG R01830; MetaNetX MNXR104869.
- ATP + Sedoheptulose 7-phosphate → ADP + proton + Sedoheptulose 1,7-bisphosphate in the cytosol. ATPSedoheptulose 7-phosphate 1-phosphotransferase (EC 2.7.1.11), encoded by g.23632.CDS.21. MetaNetX MNXR4174.
- Sedoheptulose 1,7-bisphosphate ⇌ Dihydroxyacetone phosphate + D-Erythrose 4-phosphate in the cytosol. Sedoheptulose 1,7-bisphosphate D-glyceraldehyde-3-phosphate-lyase (EC 4.1.2.13), encoded by g.23632.CDS.292. MetaNetX MNXR2186.
- 2-Deoxy-D-ribose 1-phosphate ⇌ 2-deoxy-D-ribose 5-phosphate(2-) in the cytosol. 2-Deoxy-D-Ribose 1-Phosphate 1, 5-Phosphomutase Ec:5.4.2.7, encoded by g.23632.CDS.470. MetaNetX MNXR4396.
- beta-D-glucose 6-phosphate + Nicotinamide adenine dinucleotide phosphate ⇌ 6-phospho-D-glucono-1,5-lactone + proton + Nicotinamide adenine dinucleotide phosphate - reduced in the cytosol. beta-D-Glucose-6-phosphateNADP+ 1-oxoreductase (EC 1.1.1.49), encoded by 1054460.4.1204_46.peg. MetaNetX MNXR2456.
- 6-phospho-D-glucono-1,5-lactone + Water → 6-Phospho-D-gluconate + proton in the cytosol. 6-Phosphogluconolactonase (EC 3.1.1.31), encoded by 1054460.4.1463_32.peg. Rhea 12559; KEGG R02035; MetaNetX MNXR102539.
- 6-Phospho-D-gluconate + Nicotinamide adenine dinucleotide phosphate → Carbon dioxide + Nicotinamide adenine dinucleotide phosphate - reduced + D-ribulose 5-phosphate(2-) in the cytosol. Phosphogluconate Dehydrogenase (EC 1.1.1.351, 1.1.1.44), encoded by 1054460.4.427_18.peg. Rhea 10119; KEGG R01528; MetaNetX MNXR100389.
- D-ribulose 5-phosphate(2-) ⇌ D-xylulose 5-phosphate(2-) in the cytosol. Ribulose 5-Phosphate 3-Epimerase (EC 5.1.3.1), encoded by g.23632.CDS.2199. KEGG R01529; MetaNetX MNXR104083.
- alpha-D-Ribose 5-phosphate ⇌ D-ribulose 5-phosphate(2-) in the cytosol. Ribose-5-Phosphate Isomerase (EC 5.3.1.6), encoded by 1054460.4.836_39.peg. MetaNetX MNXR104084.
- D-Glucose 6-phosphate + Nicotinamide adenine dinucleotide phosphate → 6-phospho-D-glucono-1,5-lactone + proton + Nicotinamide adenine dinucleotide phosphate - reduced in the cytosol. glucose 6-phosphate dehydrogenase, encoded by 1054460.4.1204_46.peg.
- alpha-D-Ribose 1-phosphate ⇌ alpha-D-Ribose 5-phosphate in the cytosol. Phosphopentomutase (EC 5.4.2.-, 5.4.2.2, 5.4.2.7), encoded by g.23632.CDS.470. MetaNetX MNXR103115.
- ATP + alpha-D-Ribose 5-phosphate ⇌ AMP + proton + 5-Phospho-alpha-D-ribose 1-diphosphate in the cytosol. Phosphoribosylpyrophosphate Synthetase (EC 2.7.6.1), encoded by g.23632.CDS.1041 or g.23632.CDS.401. MetaNetX MNXR103215.
- ATP + D-ribose → ADP + proton + alpha-D-Ribose 5-phosphate in the cytosol. Ribokinase (EC 2.7.1.15), encoded by g.23632.CDS.1541. MetaNetX MNXR103431.
- ATP + D-ribulose → ADP + proton + D-ribulose 5-phosphate(2-) in the cytosol. D-Ribulokinase (EC 2.7.1.47), encoded by g.23632.CDS.654 or g.23632.CDS.351.
- Nicotinamide adenine dinucleotide + xylitol ⇌ proton + Nicotinamide adenine dinucleotide - reduced + D-xylulose in the cytosol. Xylitol Dehydrogenase (D-Xyulose-Forming) (EC 1.1.1.9), encoded by g.23632.CDS.1769. MetaNetX MNXR84426.